EMBL GEMs Tropicibacter litoreus R37 CECT 7639: Central Metabolism
Organism: Tropicibacter litoreus R37 CECT 7639
5 reactions and 8 genes.
The model file names no subsystems; reactions are grouped by the subsystem or pathway that their identifiers have in BiGG, VMH, KEGG or MetaCyc, so a group may be only a fragment of its pathway.

1. Glycerol-3-phosphate dehydrogenase (FAD), EC 1.1.99.5
   FAD + Glycerol 3-phosphate => Dihydroxyacetone phosphate + FADH2  (cytosol)
   Genes: WP_085797877.1 or WP_085797912.1

2. Gamma-hydroxybutyrate dehydrogenase (NADPH), EC 1.1.1.-, 1.1.1.
   H+ + NADPH + Succinic semialdehyde <=> Gamma-hydroxybutyrate + NADP+  (cytosol)
   Genes: WP_085796693.1

3. Inositol 2-dehydrogenase, EC 1.1.1.18
   Myo-Inositol + NAD+ => H+ + NADH + 2-Inosose  (cytosol)
   Genes: WP_085796471.1 or WP_085796901.1

4. 3-oxoacid CoA-transferase (Succinyl-CoA: acetoacetate), EC 2.8.3.5
   Acetoacetate + Succinyl-CoA => Acetoacetyl-CoA + Succinate  (cytosol)
   Genes: WP_085796556.1 or WP_085796557.1 or (WP_085796556.1 and WP_085796557.1)

5. Pyruvate,phosphate dikinase., EC 2.7.9.1
   ATP + Phosphate + Pyruvate => AMP + H+ + Phosphoenolpyruvate + Diphosphate  (cytosol)
   Genes: WP_085796845.1